# Tryptophan metabolism - Enterobacter lignolyticus SCF1
KEGG pathway esc00380
Organism: Enterobacter lignolyticus SCF1 (Prokaryotes > Bacteria > Enterobacteria > Pluralibacter)
Derived from the reference map by orthology, which does not show that the pathway is active here.
Class: Metabolism > Amino acid metabolism

[Reactions]
  L-Tryptophan => Indole. L-Tryptophan + H2O <=> Indole + Pyruvate + Ammonia (R00673, EC 4.1.99.1). Catalysed by tryptophanase: Entcl_2391.
  3-Hydroxyanthranilate => Cinnavalininate. 2 3-Hydroxyanthranilate + 4 Oxygen <=> Cinnavalininate + 2 Superoxide + 2 Hydrogen peroxide + 2 H+ (R02670, EC 1.11.1.21, 1.11.1.6). Catalysed by catalase: Entcl_3773; catalase-peroxidase: Entcl_4301.
  Indolepyruvate => Indole-3-acetaldehyde. Indolepyruvate <=> Indole-3-acetaldehyde + CO2 (R01974, EC 4.1.1.74). Catalysed by indolepyruvate decarboxylase: Entcl_1355.
  Indole-3-acetaldehyde => Indole-3-acetate. Indole-3-acetaldehyde + NAD+ + H2O <=> Indole-3-acetate + NADH + H+ (R02678, EC 1.2.1.3). Catalysed by aldehyde dehydrogenase (NAD+): Entcl_0755.
  2-Oxoadipate => Glutaryl-CoA. 2-Oxoadipate + CoA + NAD+ <=> Glutaryl-CoA + CO2 + NADH + H+ (R01933, EC 1.2.1.-). Catalysed by dihydrolipoyl dehydrogenase: Entcl_3612; 2-oxoglutarate dehydrogenase E2 component (dihydrolipoamide succinyltransferase): Entcl_3100.
  Crotonoyl-CoA => (S)-3-Hydroxybutanoyl-CoA. (S)-3-Hydroxybutanoyl-CoA <=> Crotonoyl-CoA + H2O (R03026, EC 4.2.1.17). Catalysed by enoyl-CoA hydratase: Entcl_2417; 3-hydroxyacyl-CoA dehydrogenase / enoyl-CoA hydratase / 3-hydroxybutyryl-CoA epimerase: Entcl_1392; 3-hydroxyacyl-CoA dehydrogenase / enoyl-CoA hydratase / 3-hydroxybutyryl-CoA epimerase / enoyl-CoA isomerase: Entcl_4192.
  (S)-3-Hydroxybutanoyl-CoA => Acetoacetyl-CoA. (S)-3-Hydroxybutanoyl-CoA + NAD+ <=> Acetoacetyl-CoA + NADH + H+ (R01975, EC 1.1.1.35). Catalysed by 3-hydroxyacyl-CoA dehydrogenase / enoyl-CoA hydratase / 3-hydroxybutyryl-CoA epimerase: Entcl_1392; 3-hydroxyacyl-CoA dehydrogenase / enoyl-CoA hydratase / 3-hydroxybutyryl-CoA epimerase / enoyl-CoA isomerase: Entcl_4192.
  Acetoacetyl-CoA => Acetyl-CoA. 2 Acetyl-CoA <=> CoA + Acetoacetyl-CoA (R00238, EC 2.3.1.9). Catalysed by acetyl-CoA C-acetyltransferase: Entcl_0883, Entcl_1493.
  5-Hydroxyindoleacetaldehyde => 5-Hydroxyindoleacetate. 5-Hydroxyindoleacetaldehyde + NAD+ + H2O <=> 5-Hydroxyindoleacetate + H+ + NADH (R04903, EC 1.2.1.3). Catalysed by aldehyde dehydrogenase (NAD+): Entcl_0755.

[Compounds on the reference map, across all species]
Acetyl-CoA; L-Tryptophan; Anthranilate; 2-Oxoadipate; L-Kynurenine; Indolepyruvate; Acetoacetyl-CoA; Tryptamine; Indole; Glutaryl-CoA; 3-Hydroxyanthranilate; Indole-3-acetaldehyde; 5-Hydroxy-L-tryptophan; Serotonin; Crotonoyl-CoA; Indole-3-acetate; Indole-3-ethanol; N-Acetylserotonin; 7,8-Dihydroxykynurenate; (S)-3-Hydroxybutanoyl-CoA; 7,8-Dihydro-7,8-dihydroxykynurenate; 4-(2-Aminophenyl)-2,4-dioxobutanoate; Melatonin; 4-Hydroxy-2-quinolinecarboxylic acid; 2-Aminophenol; 2-Aminophenoxazin-3-one; N-Acetylisatin; 2-Aminomuconate; N-Acetylindoxyl; Xanthurenic acid; (Indol-3-yl)acetamide; L-Formylkynurenine; 2,3-Dihydroxyindole; Indole-3-acetaldehyde oxime; 3-Indoleacetonitrile; 3-Hydroxy-L-kynurenine; (Indol-3-yl)glycolaldehyde; gamma-Oxalocrotonate; 2-Formylaminobenzaldehyde; Quinolinate; 2-Aminomuconate semialdehyde; 2-Amino-3-carboxymuconate semialdehyde; 5-Hydroxyindoleacetaldehyde; 5-Hydroxyindoleacetate; 3-Hydroxykynurenamine; 4,8-Dihydroxyquinoline; 5-Hydroxykynurenamine; 4,6-Dihydroxyquinoline; Cinnavalininate; 5-(3'-Carboxy-3'-oxopropenyl)-4,6-dihydroxypicolinate; Formyl-N-acetyl-5-methoxykynurenamine; 6-Hydroxymelatonin; 3-Methylindolepyruvate; 4-(2-Amino-3-hydroxyphenyl)-2,4-dioxobutanoate; 5-Hydroxyindolepyruvate; Formyl-5-hydroxykynurenamine; 5-Hydroxy-N-formylkynurenine; 5-Hydroxykynurenine; 4-(2-Amino-5-hydroxyphenyl)-2,4-dioxobutanoate; Formylanthranilate; 5-(2'-Formylethyl)-4,6-dihydroxypicolinate; 5-(2'-Carboxyethyl)-4,6-dihydroxypicolinate; 5-(3'-Carboxy-3'-oxopropyl)-4,6-dihydroxypicolinate; Indoxyl; 5-Methoxytryptamine; 5-Methoxyindoleacetate; 6-Hydroxykynurenate; 8-Methoxykynurenate; 3-Methoxyanthranilate; 5-Hydroxyindoleacetylglycine; 3-Methyldioxyindole; 2-Formaminobenzoylacetate; Glucobrassicin; N-Methylserotonin; N-Methyltryptamine; Skatole; Picolinic acid; Indolylmethylthiohydroximate; Indolylmethyl-desulfoglucosinolate; S-(Indolylmethylthiohydroximoyl)-L-cysteine; N-Hydroxyl-tryptamine; (R)-(Indol-3-yl)lactate; 2-Oxoindole-3-acetate; Didemethylasterriquinone D

[Related pathways]
  Glycolysis / Gluconeogenesis; Benzoate degradation; Phenylalanine, tyrosine and tryptophan biosynthesis; Aminobenzoate degradation; Nicotinate and nicotinamide metabolism
